# Cytoskeleton organisation > plastid movement

Organism: Cucumis sativus L.
Source: MapMan bin assignment (PLAZA 5.0)

Cytoskeleton organisation > plastid movement > motility factor (CHUP) (1):
CsaV3_5G033910

Cytoskeleton organisation > plastid movement > accessory motility factor (KAC) (1):
- CsaV3_6G045040

Cytoskeleton organisation > plastid movement > actin filament-bundling factor (THRUMIN) (1):
- CsaV3_5G001890

Cytoskeleton organisation > plastid movement > actin stability factor (PMI1) (1):
CsaV3_4G037550

Cytoskeleton organisation > plastid movement > actin stability co-factor (PMIR) (5):
CsaV3_6G032110, CsaV3_UNG050360, CsaV3_1G040090, CsaV3_UNG050380, CsaV3_1G040110

Cytoskeleton organisation > plastid movement > actin filament reorganisation factor (JAC1) (1):
CsaV3_3G044920

Cytoskeleton organisation > plastid movement > WEB1-PMI2 actin filament reorganisation complex (2):
- CsaV3_2G033850
- CsaV3_4G034290

Identifier: 20.5
Parent bin: Cytoskeleton organisation
Child terms with annotated genes: Cytoskeleton organisation > plastid movement > motility factor (CHUP) (1); Cytoskeleton organisation > plastid movement > accessory motility factor (KAC) (1); Cytoskeleton organisation > plastid movement > actin filament-bundling factor (THRUMIN) (1); Cytoskeleton organisation > plastid movement > actin stability factor (PMI1) (1); Cytoskeleton organisation > plastid movement > actin stability co-factor (PMIR) (5); Cytoskeleton organisation > plastid movement > actin filament reorganisation factor (JAC1) (1); Cytoskeleton organisation > plastid movement > WEB1-PMI2 actin filament reorganisation complex (2)
